498199.7 (emmamglass/ProbioticsAndWomensHealth): Xylene degradation
Organism: Dietzia cercidiphylli
6 reactions and 3 genes.
The model file names no subsystems; reactions are grouped by the subsystem or pathway that their identifiers have in BiGG, VMH, KEGG or MetaCyc, so a group may be only a fragment of its pathway.
Gene identifiers with a prefix, such as dpc:A6048_06860, appear to be sequence matches in KEGG and can belong to other species.

reaction | equation | compartment | EC | gene rule | PMID
rxn03690_c: 2-Hydroxy-5-Methyl-Cis,Cis-Muconate 2-Oxo-5-Methyl-Cis-Muconate Isomerase | 2-Hydroxy-5-methyl-cis,cis-muconate <=> 2-Oxo-5-methyl-cis-muconate | cytosol | 5.3.2.- | dpc:A6048_06860 | -
rxn04096_c: 2-Hydroxy-5-methyl-cis,cis-muconic-semialdehyde formylhydrolase | 2-Hydroxy-5-methyl-cis,cis-muconic semialdehyde + H2O => 2-Hydroxy-cis-hex-2,4-dienoate + Formate + H+ | cytosol | 3.7.1.9 | pdx:Psed_6034 | -
rxn03603_c: rxn03603 | Toluate + NADPH + O2 + H+ => 4-Methylcyclohexa-3,5-diene-1,2-cis-diol-1-carboxylic acid + NADP | cytosol | 1.14.12.- | bstg:WT74_22615 | -
rxn03728_c: rxn03728 | o-Toluate + NADH + O2 + H+ => 1,2-Dihydroxy-6-methylcyclohexa-3,5-dienecarboxylate + NAD | cytosol | 1.14.12.- | bstg:WT74_22615 | -
rxn03602_c: benzoate 1,2-dioxygenase | NADH + O2 + H+ + Toluate => 4-Methylcyclohexa-3,5-diene-1,2-cis-diol-1-carboxylic acid + NAD | cytosol | 1.14.12.- | bstg:WT74_22615 | -
rxn03936_c: benzoate 1,2-dioxygenase | m-toluate + NADH + O2 + H+ => 1,2-Dihydroxy-3-methylcyclohexa-3,5-dienecarboxylate + NAD | cytosol | 1.14.12.- | bstg:WT74_22615 | -